A KEGG organism pathway
Organism: Metamycoplasma phocicerebrale (Prokaryotes > Bacteria > Mycoplasmatota > Metamycoplasma)
The steps and any description are KEGG's general ones. This genome's genes are matched to them by orthology.

[Genes]
- secY (DMC14_002145): preprotein translocase subunit SecY [K03076]
- secE (DMC14_000175): preprotein translocase subunit SecE [K03073]
- secG (DMC14_001755): preprotein translocase subunit SecG [K03075]
- DMC14_001740: peptide transporter [K12257]
- yidC (DMC14_001075): membrane protein insertase YidC [K03217]
- secA (DMC14_001295): preprotein translocase subunit SecA [K03070; EC 7.4.2.8]
- ffh (DMC14_001895): signal recognition particle protein [K03106; EC 3.6.5.4]
- ftsY (DMC14_000425): signal recognition particle-docking protein FtsY [K03110]
- DMC14_001150: signal peptidase II [K03101; EC 3.4.23.36]

Name of this pathway: Protein export - Metamycoplasma phocicerebrale
KEGG pathway mphc03060
Class: Genetic Information Processing > Folding, sorting and degradation
